CTP biosynthesis via de novo pathway in Brevibacterium marinum

Class: Pyrimidine metabolism. Proteins placed by automatic annotation (unreviewed entries).

Sub-pathway: UDP from UMP (UMPK route)
Step 1 of 1: UMP kinase (EC 2.7.4.22). Genes: pyrH (BKA07_001929, A0A846RS62)
  UMP + ATP = UDP + ADP [RHEA:24400]

Sub-pathway: CTP from UDP
Step 2 of 2: CTP synthase (glutamine hydrolyzing) (EC 6.3.4.2). Genes: pyrG (BKA07_002153, A0A846S252)
  UTP + L-glutamine + ATP + H2O = CTP + L-glutamate + ADP + phosphate + 2 H(+) [RHEA:26426]
  UTP + NH4(+) + ATP = CTP + ADP + phosphate + 2 H(+) [RHEA:16597]
  L-glutamine + H2O = L-glutamate + NH4(+) [RHEA:15889]
